Sulfur metabolism - Catalinimonas niigatensis
KEGG pathway cnq00920
Organism: Catalinimonas niigatensis (Prokaryotes > Bacteria > Bacteroidota > Catalinimonas)
The steps and any description are KEGG's general ones. This genome's genes are matched to them by orthology.
Only part of this genome's gene assignments is listed here.
Class: Metabolism > Energy metabolism

## Assimilatory sulfate reduction, sulfate => H2S (module M00176, complete in this genome)
Step 1: Sulfate <=> Adenylyl sulfate. ATP + Sulfate <=> Diphosphate + Adenylyl sulfate (R00529, EC 2.7.7.4). Catalysed by sulfate adenylyltransferase subunit 1: cysN (PZB72_15675); sulfate adenylyltransferase subunit 2: cysD (PZB72_15680).
Step 2: Adenylyl sulfate => 3'-Phosphoadenylyl sulfate. ATP + Adenylyl sulfate <=> ADP + 3'-Phosphoadenylyl sulfate (R00509, EC 2.7.1.25). Catalysed by adenylylsulfate kinase: cysC (PZB72_15685).
Step 3: 3'-Phosphoadenylyl sulfate => Sulfite. Reaction R02021.
Step 4: Sulfite <=> Hydrogen sulfide. Hydrogen sulfide + 3 NADP+ + 3 H2O <=> Sulfite + 3 NADPH + 3 H+ (R00858, EC 1.8.1.2). Catalysed by sulfite reductase (NADPH) hemoprotein beta-component: cysI (PZB72_29065).

## Further reactions
  3'-Phosphoadenylyl sulfate => Adenylyl sulfate. 3'-Phosphoadenylyl sulfate + H2O <=> Adenylyl sulfate + Orthophosphate (R00508, EC 3.1.3.7). Catalysed by 3'(2'), 5'-bisphosphate nucleotidase: cysQ (PZB72_16415).
  O-Succinyl-L-homoserine + Hydrogen sulfide => Succinate + L-Homocysteine. O-Succinyl-L-homoserine + Hydrogen sulfide <=> L-Homocysteine + Succinate (R01288, EC 2.5.1.-). Catalysed by O-succinylhomoserine sulfhydrylase: PZB72_26560.
  L-Homoserine => O-Succinyl-L-homoserine. Succinyl-CoA + L-Homoserine <=> CoA + O-Succinyl-L-homoserine (R01777, EC 2.3.1.46). Catalysed by homoserine O-acetyltransferase/O-succinyltransferase: metX (PZB72_08270).

## Modules complete in this genome
  Assimilatory sulfate reduction, sulfate => H2S (M00176)
